Cysteine Metabolism in Asticcacaulis excentricus CB 48
Subsystem of EMBL GEMs Asticcacaulis excentricus CB 48, a genome-scale metabolic model of Asticcacaulis excentricus CB 48. It holds 11 reactions and 21 genes.
The model file names no subsystems; reactions are grouped by the subsystem or pathway that their identifiers have in BiGG, VMH, KEGG or MetaCyc, so a group may be only a fragment of its pathway.

- Cys-Gly + H2O -> L-Cysteine + Glycine in the cytosol. Alanyl aminopeptidase (cys-gly) (EC 3.4.13.18), encoded by WP_013477965.1 or WP_013479451.1 or WP_013479600.1 or WP_013480487.1 or WP_013481232.1.
- L-Cysteine + H2O -> Hydrogen sulfide + Ammonium + Pyruvate in the cytosol. Cysteine Desulfhydrase (EC 4.4.1.8), encoded by WP_013479152.1.
- O-Acetyl-L-serine + Hydrogen sulfide -> Acetate + L-Cysteine + H+ in the cytosol. Cysteine synthase (EC 2.5.1.65), encoded by WP_013478139.1 or WP_013478832.1 or WP_013479818.1.
- L-Cysteine -> L-Alanine + Sulfur in the cytosol. Cysteine desulfurase, encoded by WP_013481232.1.
- ATP + GTP + H2O + Sulfate -> Adenosine 5'-phosphosulfate + GDP + Phosphate + Diphosphate in the cytosol. Sulfate adenyltransferase (EC 2.7.7.4), encoded by WP_013478455.1 or (WP_013479770.1 and WP_013480037.1).
- Adenosine 5'-phosphosulfate + ATP -> ADP + H+ + 3'-Phosphoadenylyl sulfate in the cytosol. Adenylyl-sulfate kinase (EC 2.7.1.25), encoded by WP_013479674.1.
- 3'-Phosphoadenylyl sulfate + Reduced thioredoxin -> 2 H+ + Adenosine 3',5'-bisphosphate + Sulfite + Oxidized thioredoxin in the cytosol. Phosphoadenylyl-sulfate reductase (thioredoxin) (EC 1.8.4.8), encoded by WP_013477620.1 or WP_013479592.1 or WP_013481235.1.
- H2O + Adenosine 3',5'-bisphosphate -> AMP + Phosphate in the cytosol. 3',5'-bisphosphate nucleotidase (EC 3.1.3.7), encoded by WP_013478775.1 or WP_013479771.1.
- Glutaredoxin (reduced) + 3'-Phosphoadenylyl sulfate -> Glutaredoxin (oxidized) + 2 H+ + Adenosine 3',5'-bisphosphate + Sulfite in the cytosol. Phosphoadenylyl-sulfate reductase (glutaredoxin) (EC 1.8.4.8), encoded by WP_013480704.1.
- Acetyl-CoA + L-Serine <-> O-Acetyl-L-serine + CoA in the cytosol. Serine O-acetyltransferase (EC 2.3.1.30), encoded by WP_013479327.1.
- O-Acetyl-L-serine + Thiosulfate -> Acetate + S-Sulfo-L-cysteine in the cytosol. O-acetyl-L-serine sulfhydrylase (EC 2.5.1.47), encoded by WP_041658785.1.

Genes: WP_013479674.1, WP_013477965.1, WP_013479451.1, WP_013479600.1, WP_013480487.1, WP_013481232.1, WP_013478775.1, WP_013479771.1, WP_013479152.1, WP_013478139.1, WP_013478832.1, WP_013479818.1, WP_013477620.1, WP_013479592.1, WP_013481235.1, WP_013480704.1, WP_013478455.1, WP_013479770.1, WP_013480037.1, WP_013479327.1, WP_041658785.1